IMP biosynthesis via salvage pathway in Buchnera aphidicola (Thelaxes californica)

Class: Purine metabolism. Proteins placed by automatic annotation (unreviewed entries).

Sub-pathway: IMP from hypoxanthine
Step 1 of 1: hypoxanthine phosphoribosyltransferase (EC 2.4.2.8). Genes: hpt (D9V80_00805, A0A4D6Y9M4)
  GMP + diphosphate = guanine + 5-phospho-alpha-D-ribose 1-diphosphate [RHEA:25424]
  IMP + diphosphate = hypoxanthine + 5-phospho-alpha-D-ribose 1-diphosphate [RHEA:17973]
